CMP-3-deoxy-D-manno-octulosonate biosynthesis in Epilithonimonas vandammei

Class: Nucleotide-sugar biosynthesis. Proteins placed by automatic annotation (unreviewed entries).

Sub-pathway: CMP-3-deoxy-D-manno-octulosonate from 3-deoxy-D-manno-octulosonate and CTP
Step 1 of 1: 3-deoxy-manno-octulosonate cytidylyltransferase (EC 2.7.7.38). Genes: kdsB (EIB74_09800, A0A3G8Y4J9)
  3-deoxy-alpha-D-manno-oct-2-ulosonate + CTP = CMP-3-deoxy-beta-D-manno-octulosonate + diphosphate [RHEA:23448]
